# MELO3C013851 targets

Organism: Cucumis melo
Source: PlantRegMap
Method: promoter scan with the factor's binding motif, no further support

Genes with the motif in their promoter (116):
MELO3C022100, MELO3C005671, MELO3C025660, MELO3C011077, MELO3C003221, MELO3C012141, MELO3C017030, MELO3C017990, MELO3C010911, MELO3C023195, MELO3C009195, MELO3C021928, MELO3C012072, MELO3C020209, MELO3C008652, MELO3C005962, MELO3C007931, MELO3C014384, MELO3C011652, MELO3C004115, MELO3C014822, MELO3C004191, MELO3C003015, MELO3C026457, MELO3C008505,
MELO3C016014, MELO3C017698, MELO3C007840, MELO3C003467, MELO3C015894, MELO3C003766, MELO3C012937, MELO3C010736, MELO3C007708, MELO3C006726, MELO3C016875, MELO3C025323, MELO3C015961, MELO3C014946, MELO3C008701, MELO3C012410, MELO3C011588, MELO3C020151, MELO3C011358, MELO3C025430, MELO3C026920, MELO3C004962, MELO3C006841, MELO3C007466, MELO3C008574,
MELO3C020193, MELO3C024449, MELO3C010864, MELO3C005400, MELO3C022056, MELO3C023636, MELO3C012757, MELO3C017133, MELO3C003127, MELO3C012361, MELO3C002084, MELO3C015572, MELO3C010520, MELO3C023999, MELO3C022057, MELO3C009881, MELO3C014787, MELO3C021268, MELO3C020843, MELO3C022975, MELO3C018902, MELO3C001433, MELO3C002581, MELO3C012756, MELO3C019356,
MELO3C007634, MELO3C006158, MELO3C020392, MELO3C013353, MELO3C025029, MELO3C007155, MELO3C023548, MELO3C019633, MELO3C006264, MELO3C007801, MELO3C022102, MELO3C010809, MELO3C003466, MELO3C017991, MELO3C016509, MELO3C022926, MELO3C012039, MELO3C005636, MELO3C020163, MELO3C014596, MELO3C005735, MELO3C025864, MELO3C018753, MELO3C006407, MELO3C022715,
MELO3C022639, MELO3C013573, MELO3C018003, MELO3C015046, MELO3C016252, MELO3C017244, MELO3C011617, MELO3C008486, MELO3C010074, MELO3C010941, MELO3C009342, MELO3C021226, MELO3C009830, MELO3C007465, MELO3C023767, MELO3C006611
